Target: Fmc1
Organism: Mus musculus (translated from human by orthology)
Identifier: Q9CR13
Protein name: Protein FMC1 homolog

Regulation collected from pathway and interaction resources:
- Foxp3 (Forkhead box protein P3) regulates transcription of Fmc1 [HTRIdb; PMID 20554955]